Porphyrin metabolism

Organism: Gallus gallus
Source: Reactome R-GGA-189445; GO: porphyrin-containing compound metabolic process (GO:0006778)

Inferred computationally, by protein orthology, from the curated human pathway; names of forms and residue numbers follow that pathway's proteins.

Part of: Metabolism
Sub-pathways:
- Heme biosynthesis
- Heme degradation

Participating genes (sub-pathways included) (21): ABCC1, ABCC2, AFP, ALAD, ALAS1, ALB, BLVRA, COX15, CPOX, FECH, GSTA3, HMBS, HMOX1, HMOX2, PPOX, RCJMB04_14f19, SLCO1B3, SLCO2B1, TATDN3, UROD, UROS